Glycogen biosynthesis in Paenibacillus terrae

Class: Glycan biosynthesis. Proteins placed by automatic annotation (unreviewed entries).

Member: glucose-1-phosphate adenylyltransferase (EC 2.7.7.27). Genes: glgC (QD47_23910, A0A0D7WW34), glgC (QD47_07615, A0A0D7X453)
  alpha-D-glucose 1-phosphate + ATP + H(+) = ADP-alpha-D-glucose + diphosphate [RHEA:12120]
Member: starch synthase (EC 2.4.1.21). Genes: glgA (QD47_23900, A0A0D7WZM1)
  [(1->4)-alpha-D-glucosyl](n) + ADP-alpha-D-glucose = [(1->4)-alpha-D-glucosyl](n+1) + ADP + H(+) [RHEA:18189]
Other members. Genes: glgB (QD47_23905, A0A0D7WWU6)
